Organism: Dioscorea dumetorum
Source: MapMan bin assignment (PLAZA 5.0)

Subgroup 1 (3):
DDU174G0011, DDU550G0075, DDU693G0837

Subgroup 2 (6):
DDU049G0005, DDU049G0281, DDU152G0007, DDU379G0001, DDU509G0277, DDU693G0654

Subgroup 3 (2):
DDU539G0017, DDU835G0018

MapMan bin: Cellular respiration > oxidative phosphorylation > alternative NAD(P)H dehydrogenase activities > type-II NAD(P)H dehydrogenase activities
Identifier: 2.4.2.1
Parent bin: Cellular respiration > oxidative phosphorylation > alternative NAD(P)H dehydrogenase activities
Child terms with annotated genes: Cellular respiration > oxidative phosphorylation > alternative NAD(P)H dehydrogenase activities > type-II NAD(P)H dehydrogenase activities > NAD(P)H dehydrogenase (NDA) (3); Cellular respiration > oxidative phosphorylation > alternative NAD(P)H dehydrogenase activities > type-II NAD(P)H dehydrogenase activities > NAD(P)H dehydrogenase (NDB) (6); Cellular respiration > oxidative phosphorylation > alternative NAD(P)H dehydrogenase activities > type-II NAD(P)H dehydrogenase activities > NAD(P)H dehydrogenase (NDC) (2)
